Organism: Anthoceros agrestis
Source: MapMan bin assignment (PLAZA 5.0)

Subgroup 1 (1):
AagrBONN_evm.TU.Sc2ySwM_228.1440

Subgroup 2 (1):
AagrBONN_evm.TU.Sc2ySwM_344.4850

Subgroup 3 (2):
AagrBONN_evm.TU.Sc2ySwM_368.1188, AagrBONN_evm.TU.Sc2ySwM_368.1192

Subgroup 4 (1):
AagrBONN_evm.TU.Sc2ySwM_228.1705

Subgroup 5 (1):
AagrBONN_evm.TU.Sc2ySwM_344.250

Subgroup 6 (2):
AagrBONN_evm.TU.Sc2ySwM_344.1893, AagrBONN_evm.TU.Sc2ySwM_368.1119

Subgroup 7 (1):
AagrBONN_evm.TU.Sc2ySwM_362.1402

MapMan bin: Protein modification > phosphorylation > CMGC protein kinase superfamily > CDK protein kinase families
Identifier: 18.4.3.1
Parent bin: Protein modification > phosphorylation > CMGC protein kinase superfamily
Child terms with annotated genes: Protein modification > phosphorylation > CMGC protein kinase superfamily > CDK protein kinase families > protein kinase (CDKA) (1); Protein modification > phosphorylation > CMGC protein kinase superfamily > CDK protein kinase families > protein kinase (CDKB) (1); Protein modification > phosphorylation > CMGC protein kinase superfamily > CDK protein kinase families > protein kinase (CDKC) (2); Protein modification > phosphorylation > CMGC protein kinase superfamily > CDK protein kinase families > protein kinase (CDKD/CDK7) (1); Protein modification > phosphorylation > CMGC protein kinase superfamily > CDK protein kinase families > protein kinase (CDKE/CDK8) (1); Protein modification > phosphorylation > CMGC protein kinase superfamily > CDK protein kinase families > protein kinase (CDKG) (2); Protein modification > phosphorylation > CMGC protein kinase superfamily > CDK protein kinase families > protein kinase (CDK9) (1)
